One subsystem of Bipolaris sorokiniana CarveFungi after stoichiometry correction (JorgeAEP/JorgeEspejel_MasterThesis), a genome-scale metabolic model of Bipolaris sorokiniana: 7 reactions and 8 genes.
The model file names no subsystems; reactions are grouped by the subsystem or pathway that their identifiers have in BiGG, VMH, KEGG or MetaCyc, so a group may be only a fragment of its pathway.

1. Phenylpyruvate:oxygen oxidoreductase (hydroxylating.decarboxylating) (1.13.11.27)
   dioxygen + keto-phenylpyruvate → (2-hydroxyphenyl)acetate + CO2  (cytosol)
   Genes: XP_007704185.1

2. L-Phenylalanine:2-oxoglutarate aminotransferase (2.6.1.1|2.6.1.5|2.6.1.9|2.6.1.57)
   L-glutamate + keto-phenylpyruvate ⇌ 2-oxoglutarate + L-phenylalanine zwitterion  (cytosol)
   Genes: XP_007696993.1

3. L-phenylalanine carboxy-lyase (phenylethylamine-forming) (4.1.1.28|4.1.1.53)
   H+ + L-phenylalanine zwitterion → CO2 + 2-phenylethanaminium  (cytosol)
   Genes: XP_007705447.1

4. Phenethylamine:oxygen oxidoreductase (deaminating) (1.4.3.4|1.4.3.21)
   H2O + dioxygen + 2-phenylethanaminium → hydrogen peroxide + ammonium + phenylacetaldehyde  (cytosol)
   Genes: XP_007701695.1

5. benzoate.NADPH:oxygen oxidoreductase (2-hydroxylating) (1.14.13.-)
   benzoate(1-) + H+ + NADPH(4-) + dioxygen → salicylate + H2O + NADP(3-)  (cytosol)

6. 2-phenylacetamide amidohydrolase (3.5.1.4)
   2-phenylacetamide + H2O → ammonium + phenylacetate  (cytosol)
   Genes: XP_007700650.1

7. phenylacetate,[reduced NADPH---hemoprotein reductase]:oxygen oxidoreductase (2-hydroxylating)(1.14.14.54)
   phenylacetate + H+ + NADPH(4-) + dioxygen → (2-hydroxyphenyl)acetate + H2O + NADP(3-)  (cytosol)
   Genes: XP_007700933.1 or XP_007702823.1 or XP_007702996.1

Subsystem: Phenylalanine metabolism